Spermidine biosynthesis in Neobacillus notoginsengisoli

Class: Amine and polyamine biosynthesis. Proteins placed by automatic annotation (unreviewed entries).

Sub-pathway: spermidine from putrescine
Step 1 of 1: spermidine synthase (EC 2.5.1.16). Genes: speE (D1B31_11790, A0A417YT47)
  S-adenosyl 3-(methylsulfanyl)propylamine + putrescine = S-methyl-5'-thioadenosine + spermidine + H(+) [RHEA:12721]
